AGORA2 Eubacterium plexicaudatum ASF492: Transport, extracellular
Organism: Eubacterium plexicaudatum ASF492
117 reactions and 93 genes.

1. 1,2 diacylglycerol transport (extracellular to cytoplasm, n-C18:0) (12DGR180ti)
   1,2-Diacyl-sn-glycerol (dioctadecanoyl, n-C18:0) [extracellular space] => 1,2-Diacyl-sn-glycerol (dioctadecanoyl, n-C18:0) [cytosol]

2. N-Acetyl-D-glucosamine transport via PEP:Pyr PTS (ACGApts), EC 2.7.1.69
   N-acetyl-D-glucosamine [extracellular space] + Phosphoenolpyruvate [cytosol] => N-acetyl-D-glucosamine 6-phosphate(2-) [cytosol] + Pyruvate [cytosol]
   Genes: C823_RS25740 and C823_RS25740 and (C823_RS19750 or C823_RS24745) and unknown gene

3. acetate transporter (ACtr)
   Acetate [extracellular space] <=> Acetate [cytosol]

4. L-alanyl-L-aspartate transport via ABC system (ALAASPabc)
   L-alanyl-L-aspartate [extracellular space] + ATP [cytosol] + Water [cytosol] => ADP [cytosol] + L-alanyl-L-aspartate [cytosol] + proton [cytosol] + hydrogenphosphate [cytosol]
   Genes: C823_RS18070 or C823_RS18060 or (C823_RS19350 or C823_RS22105 or C823_RS18055)

5. L-alanyl-L-glutamine transport via ABC system (ALAGLNabc)
   L-alanyl-L-glutamine [extracellular space] + ATP [cytosol] + Water [cytosol] => ADP [cytosol] + L-alanyl-L-glutamine [cytosol] + proton [cytosol] + hydrogenphosphate [cytosol]
   Genes: C823_RS18070 or C823_RS18060 or (C823_RS19350 or C823_RS22105 or C823_RS18055)

6. L-alanyl-L-glutamate transport via ABC system (ALAGLUabc)
   L-alanyl-L-glutamate [extracellular space] + ATP [cytosol] + Water [cytosol] => ADP [cytosol] + L-alanyl-L-glutamate [cytosol] + proton [cytosol] + hydrogenphosphate [cytosol]
   Genes: C823_RS18070 or C823_RS18060 or (C823_RS22105 or C823_RS19350 or C823_RS18055)

7. L-alanylglycine transport via ABC system (ALAGLYabc)
   L-alanylglycine [extracellular space] + ATP [cytosol] + Water [cytosol] => ADP [cytosol] + L-alanylglycine [cytosol] + proton [cytosol] + hydrogenphosphate [cytosol]
   Genes: C823_RS18070 or C823_RS18060 or (C823_RS18055 or C823_RS19350 or C823_RS22105)

8. L-alanyl-L-histidine transport via ABC system (ALAHISabc)
   L-alanyl-L-histidine [extracellular space] + ATP [cytosol] + Water [cytosol] => ADP [cytosol] + L-alanyl-L-histidine [cytosol] + proton [cytosol] + hydrogenphosphate [cytosol]
   Genes: C823_RS18070 or C823_RS18060 or (C823_RS22105 or C823_RS19350 or C823_RS18055)

9. L-alanyl-L-leucine transport via ABC system (ALALEUabc)
   L-alanyl-L-leucine [extracellular space] + ATP [cytosol] + Water [cytosol] => ADP [cytosol] + L-alanyl-L-leucine [cytosol] + proton [cytosol] + hydrogenphosphate [cytosol]
   Genes: C823_RS18070 or C823_RS18060 or (C823_RS19350 or C823_RS22105 or C823_RS18055)

10. L-alanyl-L-threonine transport via ABC system (ALATHRabc)
   L-alanyl-L-threonine [extracellular space] + ATP [cytosol] + Water [cytosol] => ADP [cytosol] + L-alanyl-L-threonine [cytosol] + proton [cytosol] + hydrogenphosphate [cytosol]
   Genes: C823_RS18070 or C823_RS18060 or (C823_RS22105 or C823_RS19350 or C823_RS18055)

11. L-Alanine Reversible Transport via Proton Symport (ALAt2r)
   L-alanine [extracellular space] + proton [extracellular space] <=> L-alanine [cytosol] + proton [cytosol]

12. Allatoin transport in via proton symport (ALLTNt2r)
   Allantoin [extracellular space] + proton [extracellular space] <=> Allantoin [cytosol] + proton [cytosol]
   Genes: C823_RS23370

13. arbutin transport via PEP:Pyr PTS (ARBTpts)
   Arbutin [extracellular space] + Phosphoenolpyruvate [cytosol] => Arbutin 6-phosphate [cytosol] + Pyruvate [cytosol]
   Genes: (C823_RS00240 or C823_RS21015 or C823_RS02785 or C823_RS28370 or C823_RS02790) and (C823_RS00240 or C823_RS02785 or C823_RS21015 or C823_RS28370 or C823_RS02790) and unknown gene and (C823_RS28370 or C823_RS02790 or C823_RS00240 or C823_RS02785 or C823_RS21015) and (C823_RS19750 or C823_RS24745)

14. L-arabinose transport via ABC system (ARB_Dabc)
   D-Arabinose [extracellular space] + ATP [cytosol] + Water [cytosol] => ADP [cytosol] + D-Arabinose [cytosol] + proton [cytosol] + hydrogenphosphate [cytosol]

15. L-arabinose transport via ABC system (ARBabc), EC 3.6.3.17
   L-arabinose [extracellular space] + ATP [cytosol] + Water [cytosol] => ADP [cytosol] + L-arabinose [cytosol] + proton [cytosol] + hydrogenphosphate [cytosol]
   Genes: ((C823_RS27540 or C823_RS04205 or C823_RS23965 or C823_RS05475 or C823_RS14540) and (C823_RS23960 or C823_RS27545 or C823_RS04210 or C823_RS05470 or C823_RS02620) and (C823_RS04200 or C823_RS27535 or C823_RS05480)) or C823_RS20550 or C823_RS03480

16. Biotin transport via ABC system (BTNabc)
   ATP [cytosol] + Biotin [extracellular space] + Water [cytosol] => ADP [cytosol] + Biotin [cytosol] + proton [cytosol] + hydrogenphosphate [cytosol]
   Genes: C823_RS24205 or C823_RS23555

17. Butyrate Transport via Proton Symport, Reversible (BUTt2r)
   Butyrate [extracellular space] + proton [extracellular space] <=> Butyrate [cytosol] + proton [cytosol]

18. Calcium transport via proton antiport, irreversible (CAt4i)
   calcium(2+) [extracellular space] + proton [cytosol] => calcium(2+) [cytosol] + proton [extracellular space]

19. cadmium transport out via ABC system (CD2abc1), EC 3.6.3.3, 3.6.3.46
   ATP [cytosol] + Cadmium [cytosol] + Water [cytosol] => ADP [cytosol] + Cadmium [extracellular space] + proton [cytosol] + hydrogenphosphate [cytosol]
   Genes: C823_RS21705 or C823_RS23400 or C823_RS18115

20. cellobiose transport via PEPPyr PTS (CELBpts)
   cellobiose [extracellular space] + Phosphoenolpyruvate [cytosol] => 6-Phospho-beta-D-glucosyl-(1,4)-D-glucose [cytosol] + Pyruvate [cytosol]
   Genes: unknown gene and C823_RS03955

21. L-cysteinylglycine transport via ABC system (CGLYabc)
   ATP [cytosol] + L-cysteinylglycine [extracellular space] + Water [cytosol] => ADP [cytosol] + L-cysteinylglycine [cytosol] + proton [cytosol] + hydrogenphosphate [cytosol]
   Genes: C823_RS18070 or C823_RS18060 or (C823_RS18055 or C823_RS19350 or C823_RS22105)

22. CO2 Transporter via Diffusion (CO2t)
   Carbon dioxide [extracellular space] <=> Carbon dioxide [cytosol]

23. cobalt transport in/out via permease (no H+) (COBALTt5)
   Co2+ [cytosol] <=> Co2+ [extracellular space]
   Genes: C823_RS22070

24. cytosine transport inout via proton symporter (CSNt6)
   cytosine [extracellular space] + proton [extracellular space] <=> cytosine [cytosol] + proton [cytosol]
   Genes: C823_RS23370

25. M-diaminopimelic acid ABC transport (DAPabc)
   meso-2,6-Diaminoheptanedioate [extracellular space] + ATP [cytosol] + Water [cytosol] => meso-2,6-Diaminoheptanedioate [cytosol] + ADP [cytosol] + proton [cytosol] + hydrogenphosphate [cytosol]

26. Gemcitabine (2,2-difluorodeoxycytidine) Purine nucleoside ABC transporter (DFDCYTDabc)
   ATP [cytosol] + Gemcitabine [extracellular space] + Water [cytosol] => ADP [cytosol] + Gemcitabine [cytosol] + proton [cytosol] + hydrogenphosphate [cytosol]

27. 2,2-Difluorodeoxyuridine export (DFDURIte)
   2,2-Difluorodeoxyuridine [cytosol] => 2,2-Difluorodeoxyuridine [extracellular space]

28. Deoxyribose transport via ABC system (DRIBabc)
   ATP [cytosol] + 2-deoxy-D-ribose [extracellular space] + Water [cytosol] => ADP [cytosol] + 2-deoxy-D-ribose [cytosol] + proton [cytosol] + hydrogenphosphate [cytosol]
   Genes: (C823_RS17760 or C823_RS17750 or C823_RS04530) and unknown genes

29. iron (II) transport via ABC system (FE2abc)
   ATP [cytosol] + Fe2+ [extracellular space] + Water [cytosol] => ADP [cytosol] + Fe2+ [cytosol] + proton [cytosol] + hydrogenphosphate [cytosol]
   Genes: C823_RS21680 or C823_RS24735

30. iron (III) transport via ABC system (FE3abc), EC 3.6.3.30
   ATP [cytosol] + Fe3+ [extracellular space] + Water [cytosol] => ADP [cytosol] + Fe3+ [cytosol] + proton [cytosol] + hydrogenphosphate [cytosol]

31. Folate Transport via Proton Symport (FOLt)
   Folate [extracellular space] + proton [extracellular space] <=> Folate [cytosol] + proton [cytosol]

32. formate transport in via proton symport (FORt2r)
   Formate [extracellular space] + proton [extracellular space] <=> Formate [cytosol] + proton [cytosol]
   Genes: C823_RS15115 or C823_RS28900

33. D-fructose transport via PEP:Pyr PTS (FRUpts)
   D-Fructose [extracellular space] + Phosphoenolpyruvate [cytosol] => D-Fructose 1-phosphate [cytosol] + Pyruvate [cytosol]
   Genes: unknown gene and (C823_RS24745 or C823_RS19750) and unknown genes

34. fumarate reversible transport via symport (FUMt2r)
   Fumarate [extracellular space] + proton [extracellular space] <=> Fumarate [cytosol] + proton [cytosol]
   Genes: C823_RS23110

35. Galactitol transport via PEP:Pyr PTS (GALTpts)
   galactitol [extracellular space] + Phosphoenolpyruvate [cytosol] => Galactitol 1-phosphate [cytosol] + Pyruvate [cytosol]
   Genes: (C823_RS24745 or C823_RS19750) and unknown genes

36. D-galactose transport via ABC system (GALabc), EC 3.6.3.17
   ATP [cytosol] + D-Galactose [extracellular space] + Water [cytosol] => ADP [cytosol] + D-Galactose [cytosol] + proton [cytosol] + hydrogenphosphate [cytosol]
   Genes: C823_RS14155 and C823_RS14130 and C823_RS14135

37. Galactose Transport (Uniport) (GALt1r)
   D-Galactose [extracellular space] <=> D-Galactose [cytosol]

38. D-glucosamine transport via PEP:Pyr PTS (GAMpts)
   D-Glucosamine [extracellular space] + Phosphoenolpyruvate [cytosol] => D-Glucosamine 6-phosphate [cytosol] + Pyruvate [cytosol]
   Genes: unknown gene and (C823_RS24745 or C823_RS19750)

39. Glycoaldehydye reversible transport (GCALDt)
   glycolaldehyde [extracellular space] <=> glycolaldehyde [cytosol]

40. D-glucose transport via ABC system (GLCabc), EC 3.6.3.17
   ATP [cytosol] + D-glucose [extracellular space] + Water [cytosol] => ADP [cytosol] + D-glucose [cytosol] + proton [cytosol] + hydrogenphosphate [cytosol]
   Genes: ((C823_RS14540 or C823_RS05475 or C823_RS23965 or C823_RS04205 or C823_RS27540) and (C823_RS04200 or C823_RS05480 or C823_RS27535) and (C823_RS02620 or C823_RS05470 or C823_RS04210 or C823_RS27545 or C823_RS23960)) or C823_RS20550

41. D-glucose transport via PEP:Pyr PTS (GLCpts)
   D-glucose [extracellular space] + Phosphoenolpyruvate [cytosol] => D-Glucose 6-phosphate [cytosol] + Pyruvate [cytosol]
   Genes: (C823_RS20765 and C823_RS20765 and C823_RS20765) or (C823_RS20765 and C823_RS20765 and C823_RS20765 and unknown gene and (C823_RS24745 or C823_RS19750)) or ((C823_RS02630 or C823_RS02460) and (C823_RS02460 or C823_RS02630))

42. L-glutamate transport via proton symport, reversible (GLUt2r)
   L-glutamate [extracellular space] + proton [extracellular space] <=> L-glutamate [cytosol] + proton [cytosol]
   Genes: C823_RS27035 or C823_RS21845

43. Glycyl-L-asparagine transport via ABC system (GLYASNabc)
   ATP [cytosol] + Glycyl-L-asparagine [extracellular space] + Water [cytosol] => ADP [cytosol] + Glycyl-L-asparagine [cytosol] + proton [cytosol] + hydrogenphosphate [cytosol]
   Genes: C823_RS18070 or C823_RS18060 or (C823_RS19350 or C823_RS22105 or C823_RS18055)

44. Glycyl-L-aspartate transport via ABC system (GLYASPabc)
   ATP [cytosol] + Glycyl-L-aspartate [extracellular space] + Water [cytosol] => ADP [cytosol] + Glycyl-L-aspartate [cytosol] + proton [cytosol] + hydrogenphosphate [cytosol]
   Genes: C823_RS18070 or C823_RS18060 or (C823_RS18055 or C823_RS22105 or C823_RS19350)

45. Gly-Cys ABC transporter (GLYCYSabc)
   ATP [cytosol] + Gly-Cys [extracellular space] + Water [cytosol] => ADP [cytosol] + Gly-Cys [cytosol] + proton [cytosol] + hydrogenphosphate [cytosol]
   Genes: C823_RS18070 or C823_RS18060 or (C823_RS18055 or C823_RS22105 or C823_RS19350)

46. Glycyl-L-glutamine transport via ABC system (GLYGLNabc)
   ATP [cytosol] + Glycyl-L-glutamine [extracellular space] + Water [cytosol] => ADP [cytosol] + Glycyl-L-glutamine [cytosol] + proton [cytosol] + hydrogenphosphate [cytosol]
   Genes: C823_RS18070 or C823_RS18060 or (C823_RS18055 or C823_RS19350 or C823_RS22105)

47. Glycyl-L-glutamate transport via ABC system (GLYGLUabc)
   ATP [cytosol] + Glycyl-L-glutamate [extracellular space] + Water [cytosol] => ADP [cytosol] + Glycyl-L-glutamate [cytosol] + proton [cytosol] + hydrogenphosphate [cytosol]
   Genes: C823_RS18070 or C823_RS18060 or (C823_RS19350 or C823_RS22105 or C823_RS18055)

48. Transport of Glycylleucine by the Apical Pept1 Amino Acid Transporters (GLYLEUPEPT1tc)
   Glycylleucine [extracellular space] + proton [extracellular space] => Glycylleucine [cytosol] + proton [cytosol]
   Genes: C823_RS18070 or C823_RS18060 or (C823_RS18055 or C823_RS19350 or C823_RS22105)

49. Glycyl-L-methionine transport via ABC system (GLYMETabc)
   ATP [cytosol] + Glycyl-L-methionine [extracellular space] + Water [cytosol] => ADP [cytosol] + Glycyl-L-methionine [cytosol] + proton [cytosol] + hydrogenphosphate [cytosol]
   Genes: C823_RS18070 or C823_RS18060 or (C823_RS18055 or C823_RS19350 or C823_RS22105)

50. Glycyl-L-phenylalanine transport via ABC system (GLYPHEabc)
   ATP [cytosol] + Glycylphenylalanine [extracellular space] + Water [cytosol] => ADP [cytosol] + Glycylphenylalanine [cytosol] + proton [cytosol] + hydrogenphosphate [cytosol]
   Genes: C823_RS18070 or C823_RS18060 or (C823_RS19350 or C823_RS22105 or C823_RS18055)

51. Glycyl-L-proline transport via ABC system (GLYPROabc)
   ATP [cytosol] + Glycylproline [extracellular space] + Water [cytosol] => ADP [cytosol] + Glycylproline [cytosol] + proton [cytosol] + hydrogenphosphate [cytosol]
   Genes: C823_RS18070 or C823_RS18060 or (C823_RS18055 or C823_RS19350 or C823_RS22105)

52. Glycyl-L-tyrosine transport via ABC system (GLYTYRabc)
   ATP [cytosol] + Glycyl-L-tyrosine [extracellular space] + Water [cytosol] => ADP [cytosol] + Glycyl-L-tyrosine [cytosol] + proton [cytosol] + hydrogenphosphate [cytosol]
   Genes: C823_RS18070 or C823_RS18060 or (C823_RS18055 or C823_RS19350 or C823_RS22105)

53. H2O Transport via Diffusion (H2Ot)
   Water [extracellular space] <=> Water [cytosol]

54. hydrogen transport (H2td)
   Hydrogen [cytosol] <=> Hydrogen [extracellular space]

55. Heme transport via ABC system (HEMEti), EC 3.6.3.41
   ATP [cytosol] + Water [cytosol] + Protoheme [extracellular space] => ADP [cytosol] + proton [cytosol] + Protoheme [cytosol] + hydrogenphosphate [cytosol]

56. Mercury (Hg+2) ABC transporter (HG2abc)
   ATP [cytosol] + Water [cytosol] + Hg2+ [cytosol] => ADP [cytosol] + proton [cytosol] + Hg2+ [extracellular space] + hydrogenphosphate [cytosol]
   Genes: C823_RS21705 or C823_RS23400 or C823_RS18115

57. L-histidine reversible transport via proton symport (HISt2r)
   proton [extracellular space] + L-histidine [extracellular space] <=> proton [cytosol] + L-histidine [cytosol]

58. L-isoleucine transport via ABC system (ILEabc)
   ATP [cytosol] + Water [cytosol] + L-isoleucine [extracellular space] => ADP [cytosol] + proton [cytosol] + L-isoleucine [cytosol] + hydrogenphosphate [cytosol]
   Genes: C823_RS21430

59. Lactulose transport via proton symport (LACTLt)
   proton [extracellular space] + Lactulose [extracellular space] <=> proton [cytosol] + Lactulose [cytosol]

60. lactose transport via ABC system (import) (LCTSabc)
   ATP [cytosol] + Water [cytosol] + Lactose [extracellular space] => ADP [cytosol] + proton [cytosol] + Lactose [cytosol] + hydrogenphosphate [cytosol]
   Genes: unknown genes and (C823_RS20690 or C823_RS02015)

61. L-leucine transport via ABC system (LEUabc)
   ATP [cytosol] + Water [cytosol] + L-leucine [extracellular space] => ADP [cytosol] + proton [cytosol] + L-leucine [cytosol] + hydrogenphosphate [cytosol]
   Genes: C823_RS21430

62. L-Lactate Reversible Transport via Proton Symport (L_LACt2r)
   proton [extracellular space] + L-lactate [extracellular space] <=> proton [cytosol] + L-lactate [cytosol]
   Genes: C823_RS22915

63. maltohexaose transport via ABC system (MALTHXabc)
   ATP [cytosol] + Water [cytosol] + Maltohexaose [extracellular space] => ADP [cytosol] + proton [cytosol] + Maltohexaose [cytosol] + hydrogenphosphate [cytosol]
   Genes: C823_RS20885 or C823_RS20890 or (C823_RS25340 or C823_RS02010 or C823_RS27155 or C823_RS20880)

64. Maltotriose transport via ABC system (MALTTRabc), EC 3.6.3
   ATP [cytosol] + Water [cytosol] + maltotriose [extracellular space] => ADP [cytosol] + proton [cytosol] + maltotriose [cytosol] + hydrogenphosphate [cytosol]
   Genes: (C823_RS20880 or C823_RS27155 or C823_RS02010 or C823_RS25340) and C823_RS20890 and unknown gene and C823_RS20885

65. maltose transport via ABC system (MALTabc), EC 3.6.3.19
   ATP [cytosol] + Water [cytosol] + Maltose [extracellular space] => ADP [cytosol] + proton [cytosol] + Maltose [cytosol] + hydrogenphosphate [cytosol]
   Genes: ((C823_RS27540 or C823_RS14540 or C823_RS05475 or C823_RS23965 or C823_RS04205) and (C823_RS23960 or C823_RS27545 or C823_RS04210 or C823_RS05470 or C823_RS02620) and (C823_RS04200 or C823_RS05480 or C823_RS27535)) or C823_RS20550 or unknown genes and (C823_RS20690 or C823_RS02015)) or (C823_RS20885 and (C823_RS20880 or C823_RS27155 or C823_RS25340 or C823_RS02010) and C823_RS20890)

66. maltose transport via PEP:Pyr PTS (MALTpts)
   Maltose [extracellular space] + Phosphoenolpyruvate [cytosol] => Maltose 6-phosphate [cytosol] + Pyruvate [cytosol]
   Genes: unknown gene and (C823_RS19750 or C823_RS24745) and (C823_RS02630 or C823_RS02460) and (C823_RS02460 or C823_RS02630)

67. mannotriose transport via ABC transporter (MANTRabc)
   ATP [cytosol] + Water [cytosol] + mannotriose (beta-1,4) [extracellular space] => ADP [cytosol] + proton [cytosol] + mannotriose (beta-1,4) [cytosol] + hydrogenphosphate [cytosol]

68. mannose transport via ABC transporter (MANabc)
   ATP [cytosol] + Water [cytosol] + D-Mannose [extracellular space] => ADP [cytosol] + proton [cytosol] + D-Mannose [cytosol] + hydrogenphosphate [cytosol]

69. D-mannose transport via PEP:Pyr PTS (MANpts)
   D-Mannose [extracellular space] + Phosphoenolpyruvate [cytosol] => D-Mannose 6-phosphate [cytosol] + Pyruvate [cytosol]
   Genes: (C823_RS24745 or C823_RS19750) and unknown genes

70. melibiose transport via ABC system (import) (MELIBabc)
   ATP [cytosol] + Water [cytosol] + Melibiose [extracellular space] => ADP [cytosol] + proton [cytosol] + Melibiose [cytosol] + hydrogenphosphate [cytosol]

71. L-methionyl-L-alanine transport via ABC system (METALAabc)
   ATP [cytosol] + Water [cytosol] + L-methionyl-L-alanine [extracellular space] => ADP [cytosol] + proton [cytosol] + L-methionyl-L-alanine [cytosol] + hydrogenphosphate [cytosol]
   Genes: C823_RS18070 or C823_RS18060 or (C823_RS19350 or C823_RS22105 or C823_RS18055)

72. L-methionine reversible transport via proton symport (METt2r)
   proton [extracellular space] + L-methionine [extracellular space] <=> proton [cytosol] + L-methionine [cytosol]

73. Menaquinone secretion (menaquinone 7) (MK7te)
   Menaquinone 7 [extracellular space] => Menaquinone 7 [cytosol]

74. mannitol transport via PEP:Pyr PTS (MNLpts)
   D-Mannitol [extracellular space] + Phosphoenolpyruvate [cytosol] => D-Mannitol 1-phosphate [cytosol] + Pyruvate [cytosol]
   Genes: C823_RS18150 and unknown gene and C823_RS18150 and unknown gene and (C823_RS19750 or C823_RS24745)

75. manganese transport in via proton symport (MNt2)
   proton [extracellular space] + Mn2+ [extracellular space] => proton [cytosol] + Mn2+ [cytosol]

76. Sodium Proton Antiporter (H:Na Is 1:1) (NAt3_1)
   proton [extracellular space] + Sodium [cytosol] <=> proton [cytosol] + Sodium [extracellular space]
   Genes: (C823_RS17250 or C823_RS18030) or (unknown gene and (C823_RS18030 or C823_RS17250))

77. Transport of Ammonium ion (NH4tb), EC 3.2.1.18
   Ammonium [extracellular space] <=> Ammonium [cytosol]

78. O2 transport in via diffusion (O2t5i)
   O2 [extracellular space] => O2 [cytosol]

79. Octadecanoate transport via proton symport (OCDCAt2)
   proton [extracellular space] + octadecanoate (n-C18:0) [extracellular space] => proton [cytosol] + octadecanoate (n-C18:0) [cytosol]

80. Lead (Pb+2) ABC transporter (PBt)
   ATP [cytosol] + Water [cytosol] + Lead [cytosol] => ADP [cytosol] + proton [cytosol] + Lead [extracellular space] + hydrogenphosphate [cytosol]
   Genes: C823_RS18115 or C823_RS21705 or C823_RS23400

81. L-phenylalanine reversible transport via proton symport (PHEt2r)
   proton [extracellular space] + L-phenylalanine [extracellular space] <=> proton [cytosol] + L-phenylalanine [cytosol]

82. phosphate transport via ABC system (PIabc), EC 3.6.3.27
   ATP [cytosol] + Water [cytosol] + hydrogenphosphate [extracellular space] => ADP [cytosol] + proton [cytosol] + 2 hydrogenphosphate [cytosol]
   Genes: C823_RS10300 and (C823_RS16360 or C823_RS10305) and (C823_RS16345 or C823_RS10290) and (C823_RS10295 or C823_RS16350)

83. PIt7ir
   3 Sodium [extracellular space] + hydrogenphosphate [extracellular space] => 3 Sodium [cytosol] + hydrogenphosphate [cytosol]
   Genes: C823_RS05120 or C823_RS14705 or C823_RS32890

84. proline transporter (PROt4r)
   Sodium [extracellular space] + L-proline [extracellular space] <=> Sodium [cytosol] + L-proline [cytosol]
   Genes: C823_RS24445

85. Putrescine-ABC transport (PTRCabc), EC 3.6.3.31
   ATP [cytosol] + Water [cytosol] + Putrescine [extracellular space] => ADP [cytosol] + proton [cytosol] + hydrogenphosphate [cytosol] + Putrescine [cytosol]
   Genes: C823_RS27175 and C823_RS27190 and unknown genes and C823_RS27185 and C823_RS27180

86. Ubiquinone-8 uptake via ABC transporter (Q8abc)
   ATP [cytosol] + Water [cytosol] + Ubiquinone-8 [extracellular space] => ADP [cytosol] + proton [cytosol] + hydrogenphosphate [cytosol] + Ubiquinone-8 [cytosol]

87. raffinose transport via ABC system (import) (RAFFabc)
   ATP [cytosol] + Water [cytosol] + Raffinose [extracellular space] => ADP [cytosol] + proton [cytosol] + hydrogenphosphate [cytosol] + Raffinose [cytosol]

88. riboflavin transport in via proton symport reversible (RIBFLVt2r)
   proton [extracellular space] + Riboflavin [extracellular space] <=> proton [cytosol] + Riboflavin [cytosol]

89. salicin transport via PEP:Pyr PTS (SALCpts)
   Phosphoenolpyruvate [cytosol] + Salicin [extracellular space] => Pyruvate [cytosol] + Salicin 6-phosphate [cytosol]
   Genes: (C823_RS02785 or C823_RS21015 or C823_RS00240 or C823_RS02790 or C823_RS28370) and unknown gene and (C823_RS24745 or C823_RS19750) and (C823_RS28370 or C823_RS02790 or C823_RS00240 or C823_RS02785 or C823_RS21015) and (C823_RS28370 or C823_RS02790 or C823_RS00240 or C823_RS02785 or C823_RS21015)

90. D sorbitol transport via PEPPyr PTS (SBTpts)
   Phosphoenolpyruvate [cytosol] + D-glucitol [extracellular space] => Pyruvate [cytosol] + D-Sorbitol 6-phosphate [cytosol]
   Genes: unknown genes and (C823_RS24745 or C823_RS19750) and unknown genes

91. L-serine reversible transport via proton symport (SERt2r)
   proton [extracellular space] + L-serine [extracellular space] <=> proton [cytosol] + L-serine [cytosol]

92. Siroheme transport via ABC system (SHEMEabc)
   ATP [cytosol] + Water [cytosol] + Siroheme [extracellular space] => ADP [cytosol] + proton [cytosol] + hydrogenphosphate [cytosol] + Siroheme [cytosol]

93. sulfate transport in via proton symport (SO4t2)
   proton [extracellular space] + sulfate [extracellular space] <=> proton [cytosol] + sulfate [cytosol]

94. spermidine transport via ABC system (SPMDabc), EC 3.6.3.31
   ATP [cytosol] + Water [cytosol] + Spermidine [extracellular space] => ADP [cytosol] + proton [cytosol] + hydrogenphosphate [cytosol] + Spermidine [cytosol]
   Genes: unknown genes and C823_RS27190 and C823_RS27175 and C823_RS27180 and unknown gene and C823_RS27185

95. stachyose transport via ABC system (import) (STYSabc)
   ATP [cytosol] + Water [cytosol] + Stachyose [extracellular space] => ADP [cytosol] + proton [cytosol] + hydrogenphosphate [cytosol] + Stachyose [cytosol]

96. succinate transport via proton symport (SUCCt2r)
   proton [extracellular space] + Succinate [extracellular space] <=> proton [cytosol] + Succinate [cytosol]

97. sucrose transport via PEP:Pyr PTS (SUCpts), EC 2.7.1.69
   Phosphoenolpyruvate [cytosol] + Sucrose [extracellular space] => Pyruvate [cytosol] + Sucrose 6-phosphate [cytosol]
   Genes: (C823_RS25735 or C823_RS02435) and (C823_RS25735 or C823_RS02435) and unknown gene and (C823_RS19750 or C823_RS24745)

98. Thymidine Transport in via Proton Symport Reversible (THMDt2r)
   proton [extracellular space] + Thymidine [extracellular space] <=> proton [cytosol] + Thymidine [cytosol]

99. Thiamine Transport in via Proton Antiport (THMt3)
   proton [cytosol] + Thiamin [extracellular space] <=> proton [extracellular space] + Thiamin [cytosol]
   Genes: C823_RS23370

100. trehalose transport via PEP:Pyr PTS (TREpts), EC 2.7.1.69
   Phosphoenolpyruvate [cytosol] + Trehalose [extracellular space] => Pyruvate [cytosol] + alpha,alpha-Trehalose 6-phosphate [cytosol]
   Genes: (C823_RS28445 or C823_RS18135) and unknown gene and (C823_RS28445 or C823_RS18135) and (C823_RS19750 or C823_RS24745)

101. L-tyrosine reversible transport via proton symport (TYRt2r)
   proton [extracellular space] + L-tyrosine [extracellular space] <=> proton [cytosol] + L-tyrosine [cytosol]

102. uracil transport in via proton symport reversible (URAt2r)
   proton [extracellular space] + uracil [extracellular space] <=> proton [cytosol] + uracil [cytosol]
   Genes: C823_RS23370

103. Urea Transport via Facilitate Diffusion (UREAt)
   Urea [extracellular space] <=> Urea [cytosol]
   Genes: C823_RS07735

104. L-valine transport via ABC system (VALabc)
   ATP [cytosol] + Water [cytosol] + L-valine [extracellular space] => ADP [cytosol] + proton [cytosol] + hydrogenphosphate [cytosol] + L-valine [cytosol]
   Genes: C823_RS21430

105. D-xylose transport via ABC system (XYLabc)
   ATP [cytosol] + Water [cytosol] + aldehydo-D-xylose [extracellular space] => ADP [cytosol] + proton [cytosol] + hydrogenphosphate [cytosol] + aldehydo-D-xylose [cytosol]

106. D-Xylose Reversible Transport (XYLt)
   aldehydo-D-xylose [extracellular space] <=> aldehydo-D-xylose [cytosol]
   Genes: C823_RS00380 or C823_RS13720 or C823_RS25170

107. zinc transport via ABC system (ZNabc), EC 3.6.3.5
   ATP [cytosol] + Water [cytosol] + Zinc [extracellular space] => ADP [cytosol] + proton [cytosol] + hydrogenphosphate [cytosol] + Zinc [cytosol]
   Genes: C823_RS05740 and unknown genes

108. Major Facilitator (Mfs) Tcdb:2.A.18.6.3 (r1144)
   L-glutamate [extracellular space] + Sodium [extracellular space] => L-glutamate [cytosol] + Sodium [cytosol]
   Genes: C823_RS21845 or C823_RS27035

109. Major Facilitator(MFS) TCDB:2.A.1.14.6 (r2137)
   Chloride [extracellular space] <=> Chloride [cytosol]

110. Copper transport via ABC system (Cuabc), EC 3.6.3.4
   ATP [cytosol] + Cu2+ [extracellular space] + Water [cytosol] => ADP [cytosol] + Cu2+ [cytosol] + proton [cytosol] + hydrogenphosphate [cytosol]
   Genes: C823_RS21705 or C823_RS23400 or C823_RS18115

111. Copper export via ATPase (Cut1), EC 3.6.3, 3.6.3.4
   ATP [cytosol] + Cu2+ [cytosol] + Water [cytosol] => ADP [cytosol] + Cu2+ [extracellular space] + proton [cytosol] + hydrogenphosphate [cytosol]
   Genes: C823_RS21705 or C823_RS23400 or C823_RS18115

112. potassium transport via uniport reversible (facilitated diffusion) (Kt1r)
   potassium [extracellular space] <=> potassium [cytosol]

113. potassium proton antiporter irreversible (Kt3)
   proton [extracellular space] + potassium [cytosol] => proton [cytosol] + potassium [extracellular space]
   Genes: C823_RS25755 or C823_RS25805 or (C823_RS25800 or C823_RS25750)

114. magnesium transport via ABC system (MG2abc), EC 3.6.3.2
   ATP [cytosol] + Water [cytosol] + magnesium [extracellular space] => ADP [cytosol] + proton [cytosol] + magnesium [cytosol] + hydrogenphosphate [cytosol]

115. magnesium transport in/out via permease (no H+) (MGt5)
   magnesium [cytosol] <=> magnesium [extracellular space]
   Genes: C823_RS22070

116. D-ribose transport out via ABC system (RIBABCte)
   ATP [cytosol] + Water [cytosol] + D-ribose [cytosol] => ADP [cytosol] + proton [cytosol] + hydrogenphosphate [cytosol] + D-ribose [extracellular space]
   Genes: unknown gene and (C823_RS17750 or C823_RS17760 or C823_RS04530) and unknown genes

117. D-ribose transport via ABC system (RIBabc), EC 3.6.3.17
   ATP [cytosol] + Water [cytosol] + D-ribose [extracellular space] => ADP [cytosol] + proton [cytosol] + hydrogenphosphate [cytosol] + D-ribose [cytosol]
   Genes: unknown gene and (C823_RS04530 or C823_RS17750 or C823_RS17760) and unknown genes